Organism: Campylobacter hyointestinalis subsp. hyointestinalis. Proteins placed by automatic annotation (unreviewed entries).

Sub-pathway: isopentenyl diphosphate from 1-deoxy-D-xylulose 5-phosphate
Step 1 of 6: 1-deoxy-D-xylulose-5-phosphate reductoisomerase (EC 1.1.1.267). Genes: dxr (ERS686654_01275, A0A0S4RSP4)
  2-C-methyl-D-erythritol 4-phosphate + NADP(+) = 1-deoxy-D-xylulose 5-phosphate + NADPH + H(+) [RHEA:13717]
Step 4 of 6: 2-C-methyl-D-erythritol 2,4-cyclodiphosphate synthase (EC 4.6.1.12); 2-C-methyl-D-erythritol 4-phosphate cytidylyltransferase (EC 2.7.7.60). Genes: ispDF (ERS686654_00671, A0A0S4SYH7)
  4-CDP-2-C-methyl-D-erythritol 2-phosphate = 2-C-methyl-D-erythritol 2,4-cyclic diphosphate + CMP [RHEA:23864]
  2-C-methyl-D-erythritol 4-phosphate + CTP + H(+) = 4-CDP-2-C-methyl-D-erythritol + diphosphate [RHEA:13429]
Step 5 of 6: (E)-4-hydroxy-3-methylbut-2-enyl-diphosphate synthase (flavodoxin) (EC 1.17.7.3). Genes: ispG (ERS686654_00104, A0A0S4R3K3)
  (2E)-4-hydroxy-3-methylbut-2-enyl diphosphate + oxidized [flavodoxin] + H2O + 2 H(+) = 2-C-methyl-D-erythritol 2,4-cyclic diphosphate + reduced [flavodoxin] [RHEA:43604]
Step 6 of 6: 4-hydroxy-3-methylbut-2-enyl diphosphate reductase (EC 1.17.7.4). Genes: ispH (ERS686654_01889, A0A0S4SRM7)
  isopentenyl diphosphate + 2 oxidized [2Fe-2S]-[ferredoxin] + H2O = (2E)-4-hydroxy-3-methylbut-2-enyl diphosphate + 2 reduced [2Fe-2S]-[ferredoxin] + 2 H(+) [RHEA:24488]
  dimethylallyl diphosphate + 2 oxidized [2Fe-2S]-[ferredoxin] + H2O = (2E)-4-hydroxy-3-methylbut-2-enyl diphosphate + 2 reduced [2Fe-2S]-[ferredoxin] + 2 H(+) [RHEA:24825]

Pathway: isopentenyl diphosphate biosynthesis via DXP pathway (isoprenoid biosynthesis) in Campylobacter hyointestinalis subsp. hyointestinalis.
